Lipoprotein biosynthesis (N-acyl transfer) in Litchfieldella anticariensis FP35 = DSM 16096

Class: Protein modification. Proteins placed by automatic annotation (unreviewed entries).

Member: apolipoprotein N-acyltransferase (EC 2.3.1.269). Genes: lnt (L861_15430, S2KKJ9)
  N-terminal S-1,2-diacyl-sn-glyceryl-L-cysteinyl-[lipoprotein] + a glycerophospholipid = N-acyl-S-1,2-diacyl-sn-glyceryl-L-cysteinyl-[lipoprotein] + a 2-acyl-sn-glycero-3-phospholipid + H(+) [RHEA:48228]
